EMBL GEMs Oceanibacterium hippocampi CECT 7691: Nitrogen metabolism
Organism: Oceanibacterium hippocampi CECT 7691
9 reactions and 10 genes.
The model file names no subsystems; reactions are grouped by the subsystem or pathway that their identifiers have in BiGG, VMH, KEGG or MetaCyc, so a group may be only a fragment of its pathway.

1. Agmatine deaminase, EC 3.5.3.12
   Agmatine + H2O -> H+ + Ammonium + N-Carbamoylputrescine  (cytosol)

2. N-carbamoylputrescine amidohydrolase
   2 H+ + 2 H2O + N-Carbamoylputrescine -> Bicarbonate + Ammonium + Putrescine  (cytosol)
   Genes: WP_085883855.1

3. Allantoinase, EC 3.5.2.5
   Allantoin + H2O -> Allantoate + H+  (cytosol)
   Genes: WP_085884367.1 or WP_085885353.1

4. L-glutamate ferredoxin oxidoreductase, EC 1.4.7.1
   2-Oxoglutarate + L-Glutamine + 2 H+ + 2 Reduced ferredoxin -> 2 L-Glutamate + 2 Oxidized ferredoxin  (cytosol)
   Genes: WP_085881957.1

5. GLYCL 2, EC 2.1.2.10
   CO2 + 5,10-Methylenetetrahydrofolate + Nicotinamide adenine dinucleotide - reduced + Ammonium -> Glycine + Nicotinamide adenine dinucleotide + 5,6,7,8-Tetrahydrofolate  (cytosol)
   Genes: WP_085882525.1

6. Carboxylic acid dissociation
   CO2 + H2O <-> Carbonic acid  (cytosol)
   Genes: WP_085882224.1

7. Nitrate reductase (Ubiquinol-8)
   Ubiquinol-8 [cytosol] + Nitrate [periplasm] -> Ubiquinone-8 [cytosol] + H2O [periplasm] + Nitrite [periplasm]
   Genes: WP_085884121.1 and WP_085884122.1 and WP_085884123.1

8. Nitrate reductase (Menaquinol-8) (periplasm), EC 1.7.99.4
   Menaquinol 8 [cytosol] + Nitrate [periplasm] -> Menaquinone 8 [cytosol] + H2O [periplasm] + Nitrite [periplasm]
   Genes: WP_085884121.1 and WP_085884122.1 and WP_085884123.1

9. Ureidoglycolate hydrolase, EC 3.5.3.19
   2 H+ + H2O + (-)-Ureidoglycolate -> CO2 + Glyoxylate + 2 Ammonium  (cytosol)
   Genes: WP_085885355.1

Genes: WP_085884367.1, WP_085885353.1, WP_085883855.1, WP_085881957.1, WP_085882525.1, WP_085882224.1, WP_085884121.1, WP_085884122.1, WP_085884123.1, WP_085885355.1